Organism: Eragrostis curvula
Source: MapMan bin assignment (PLAZA 5.0)

Genes assigned to this bin (12):
EJB05_04431, EJB05_06092, EJB05_06099, EJB05_10398, EJB05_11397, EJB05_11405, EJB05_38545, EJB05_45360, EJB05_45363, EJB05_45364, EJB05_54494, EJB05_54506

MapMan bin: Cell wall organisation > cellulose > cellulose-hemicellulose network assembly > regulatory protein (COB)
Identifier: 21.1.2.2
Parent bin: Cell wall organisation > cellulose > cellulose-hemicellulose network assembly
